UDP-N-acetylgalactosamine biosynthesis

Organism: Vicia faba var. faba
Source: Plant Reactome R-VFA-1119386; GO: UDP-N-acetylgalactosamine biosynthetic process (GO:0019277)

Inferred computationally, by protein orthology, from the curated rice pathway; names of forms and residue numbers follow that pathway's proteins.

Part of: Secondary metabolism

Steps in order:

Reaction 1: Glucosamine-phosphate N-acetyltransferase
Ac-CoA + GlcN6P -> CoA-SH + AcGlcN6P
Compartment: cytosol
Enzyme or catalyst: Vfaba.Hedin2.R1.5g149640, glucosamine 6-phosphate N-acetyltransferase activity (EC 2.3.1.4)
Where:
  Ac-CoA = acetyl-CoA(4-)
  GlcN6P = alpha-D-glucosamine 6-phosphate(1-)
  CoA-SH = coenzyme A(4-)
  AcGlcN6P = N-acetyl-D-glucosamine 6-phosphate(2-)
Next: step 2

Reaction 2: Phosphoacetylglucosamine mutase
AcGlcN6P -> AcGlcN1P
Compartment: cytosol
Enzyme or catalyst: Vfaba.Hedin2.R1.1g376960, phosphoacetylglucosamine mutase activity (EC 5.4.2.3)
Where:
  AcGlcN1P = N-acetyl-alpha-D-glucosamine 1-phosphate(2-)

Participating genes (2): Vfaba.Hedin2.R1.1g376960, Vfaba.Hedin2.R1.5g149640